EMBL GEMs Chryseobacterium hominis DSM 19326: Murein Biosynthesis
Organism: Chryseobacterium hominis DSM 19326
10 reactions and 6 genes.
The model file names no subsystems; reactions are grouped by the subsystem or pathway that their identifiers have in BiGG, VMH, KEGG or MetaCyc, so a group may be only a fragment of its pathway.

1. Murein D,D-carboxypeptidase (murein5p3p) (periplasm), EC 3.4.16.4
   H2O + Two linked disacharide pentapeptide and tripeptide murein units (uncrosslinked, middle of chain) → D-Alanine + Two linked disacharide tetrapeptide and tripeptide murein units (uncrosslinked, middle of chain)  (periplasm)
   Genes: WP_089767810.1 or WP_089770920.1

2. Murein polymerizing transglycosylase
   2 Undecaprenyl-diphospho-N-acetylmuramoyl-(N-acetylglucosamine)-L-ala-D-glu-meso-2,6-diaminopimeloyl-D-ala-D-ala [cytosol] → 2 H+ [cytosol] + 2 Undecaprenyl diphosphate [cytosol] + Two linked disacharide pentapeptide murein units (uncrosslinked, middle of chain) [periplasm]
   Genes: WP_089768040.1 or WP_089768097.1 or WP_089770469.1

3. Murein crosslinking transpeptidase 1A:(A2pm->D-ala) (periplasm)
   Two linked disacharide pentapeptide murein units (uncrosslinked, middle of chain) → D-Alanine + Two disacharide linked murein units, pentapeptide crosslinked tetrapeptide (A2pm->D-ala) (middle of chain)  (periplasm)
   Genes: WP_089768097.1 or WP_089770729.1

4. Murein D,D-carboxypeptidase (murein5px4p) (periplasm), EC 3.4.16.4
   H2O + Two disacharide linked murein units, pentapeptide crosslinked tetrapeptide (A2pm->D-ala) (middle of chain) → D-Alanine + Two disacharide linked murein units, tetrapeptide corsslinked tetrapeptide (A2pm->D-ala) (middle of chain)  (periplasm)
   Genes: WP_089767810.1 or WP_089770920.1

5. Murein crosslinking transpeptidase 1B:(A2pm->A2pm) (periplasm)
   Two linked disacharide pentapeptide murein units (uncrosslinked, middle of chain) → D-Alanyl-D-alanine + Two disacharide linked murein units, pentapeptide corsslinked tripeptide (A2pm->A2pm) (middle of chain)  (periplasm)
   Genes: WP_089768097.1 or WP_089770729.1

6. Murein D,D-carboxypeptidase (murein5p5p) (periplasm), EC 3.4.16.4
   H2O + Two linked disacharide pentapeptide murein units (uncrosslinked, middle of chain) → D-Alanine + Two linked disacharide pentapeptide and tetrapeptide murein units (uncrosslinked, middle of chain)  (periplasm)
   Genes: WP_089767810.1 or WP_089770920.1

7. Murein D,D-carboxypeptidase (murein5p4p) (periplasm), EC 3.4.16.4
   H2O + Two linked disacharide pentapeptide and tetrapeptide murein units (uncrosslinked, middle of chain) → D-Alanine + Two linked disacharide tetrapeptide murein units (uncrosslinked, middle of chain)  (periplasm)
   Genes: WP_089767810.1 or WP_089770920.1

8. Murein polymerizing transglycosylase 2 (three linked units)
   Undecaprenyl-diphospho-N-acetylmuramoyl-(N-acetylglucosamine)-L-ala-D-glu-meso-2,6-diaminopimeloyl-D-ala-D-ala [cytosol] + Two linked disacharide pentapeptide murein units (uncrosslinked, middle of chain) [periplasm] → H+ [cytosol] + Undecaprenyl diphosphate [cytosol] + Three linked disacharide pentapeptide murein units (uncrosslinked, middle of chain) [periplasm]
   Genes: WP_089768097.1 or WP_089770469.1

9. Murein crosslinking transpeptidase 1A:(A2pm->D-ala) (periplasm)
   Three linked disacharide pentapeptide murein units (uncrosslinked, middle of chain) → 2 D-Alanine + Three disacharide linked murein units (pentapeptide crosslinked tetrapeptide (A2pm->D-ala) tetrapeptide corsslinked tetrapeptide (A2pm->D-ala)) (middle of chain)  (periplasm)
   Genes: WP_089768097.1 or WP_089770729.1

10. Murein D,D-carboxypeptidase (murein5px4px4p) (periplasm), EC 3.4.16.4
   H2O + Three disacharide linked murein units (pentapeptide crosslinked tetrapeptide (A2pm->D-ala) tetrapeptide corsslinked tetrapeptide (A2pm->D-ala)) (middle of chain) → D-Alanine + Three disacharide linked murein units (tetrapeptide crosslinked tetrapeptide (A2pm->D-ala) & tetrapeptide corsslinked tetrapeptide (A2pm->D-ala)) (middle of chain)  (periplasm)
   Genes: WP_089767810.1 or WP_089770920.1